S-adenosyl-L-methionine biosynthesis in Paenibacillus naphthalenovorans

Class: Amino-acid biosynthesis. Proteins placed by automatic annotation (unreviewed entries).

Sub-pathway: S-adenosyl-L-methionine from L-methionine
Step 1 of 1: methionine adenosyltransferase (EC 2.5.1.6). Genes: metK (IJ22_41970, A0A0U2WAL8)
  L-methionine + ATP + H2O = S-adenosyl-L-methionine + phosphate + diphosphate [RHEA:21080]
